Pathway: retinol metabolic pathway
Species: Sus scrofa
Database: Rat Genome Database Pathway Ontology annotations
Description: Those reactions involving retinol, a fat-soluble vitamin that is the dietary form of vitamin A and is important for bone growth and in vision. Precursors of retinol such as carotenoid or retinyl esters are derived from diet and are converted to retinal and retinol, respectively.
Identifier: PW:0000141
Parent terms: is a retinoid metabolic pathway
Evidence codes: ISO sequence orthology

Genes annotated directly (10):
- SCARB1 (scavenger receptor class B member 1): ISO PMID:21718801
- LRAT (lecithin retinol acyltransferase): ISO from SMPDB; ISO PMID:21718801
- ABCA1 (ATP binding cassette subfamily A member 1): ISO PMID:21718801
- CD36 (CD36 molecule): ISO PMID:21718801
- PNLIPRP2 (pancreatic lipase related protein 2): ISO PMID:21718801
- PNLIP (pancreatic lipase): ISO PMID:21718801
- RBP2 (retinol binding protein 2): ISO PMID:21718801
- ALDH1A2 (aldehyde dehydrogenase 1 family member A2): ISO from SMPDB; ISO PMID:12547725
- PLB1 (phospholipase B1): ISO PMID:21718801
- BCO1 (beta-carotene oxygenase 1): ISO from SMPDB; ISO PMID:21569862; ISO PMID:21718801

Genes annotated directly: ISO from SMPDB (28):
RDH11 DHRS9 DHRS3 CYP2B6B PDIA2 DHRS4 CYP26A1 CYP2A19 SDF2L1 AWAT1 HYOU1 ERP29 PNPLA4 PDIA4 RPE65 PPIB RETSAT PDIA6 RDH8 ALDH1A1 DNAJB11 CYP3A29 CYP3A22 LOC100626199 HSP90B1
RDH12 DGAT1 HSPA5
